# Teichoic acid biosynthesis - Pantoea piersonii
KEGG pathway kpie00552
Organism: Pantoea piersonii (Prokaryotes > Bacteria > Enterobacteria > Pantoea)
Derived from the reference map by orthology, which does not show that the pathway is active here.
Class: Metabolism > Glycan biosynthesis and metabolism

[Reactions]
* di-trans,poly-cis-Undecaprenyl diphosphate => di-trans,poly-cis-Undecaprenyl phosphate. di-trans,poly-cis-Undecaprenyl diphosphate + H2O <=> di-trans,poly-cis-Undecaprenyl phosphate + Orthophosphate (R05627, EC 3.6.1.27). Catalysed by undecaprenyl-diphosphatase: bacA (N5580_02570); undecaprenyl-diphosphatase: N5580_09055, ybjG (N5580_11780).
* UDP-N-acetyl-D-glucosamine + di-trans,poly-cis-Undecaprenyl phosphate => N-Acetyl-alpha-D-glucosaminyl-diphospho-ditrans,octacis-undecaprenol. UDP-N-acetyl-D-glucosamine + di-trans,poly-cis-Undecaprenyl phosphate <=> N-Acetyl-alpha-D-glucosaminyl-diphospho-ditrans,octacis-undecaprenol + UMP (R12859, EC 2.7.8.33). Catalysed by UDP-GlcNAc:undecaprenyl-phosphate/decaprenyl-phosphate GlcNAc-1-phosphate transferase: wecA (N5580_17485).
